Regulon: LPERR07G19800 targets
Species: Leersia perrieri
Database: PlantRegMap
Method: promoter scan with the factor's binding motif, no further support

Genes with the motif in their promoter (770):
LPERR11G14600, LPERR04G18210, LPERR08G06830, LPERR06G01450, LPERR12G03960, LPERR06G04690, LPERR07G04190, LPERR08G15640, LPERR05G17640, MED6, LPERR02G10940, LPERR02G05580, LPERR12G14930, LPERR06G07770, LPERR01G15800, LPERR07G06530, LPERR11G20400, LPERR05G23620, LPERR06G20930, LPERR02G29280, LPERR07G17800, LPERR03G24230, LPERR12G08770, LPERR05G12030, LPERR01G05620,
LPERR01G21660, LPERR09G10730, LPERR01G12150, LPERR06G02920, LPERR03G16510, LPERR07G07930, LPERR05G19680, LPERR02G30300, LPERR06G21380, LPERR08G09160, LPERR04G02660, LPERR11G15740, LPERR07G23630, LPERR07G15430, LPERR02G30390, LPERR05G08230, LPERR11G04490, LPERR11G19630, LPERR06G03020, LPERR01G02110, LPERR07G08930, LPERR09G07490, LPERR02G17460, LPERR03G22920, LPERR02G28540,
LPERR04G13540, LPERR01G11120, LPERR08G14480, LPERR07G02220, LPERR04G10560, LPERR09G08220, LPERR01G13810, LPERR06G02930, LPERR09G00080, LPERR04G11850, LPERR07G03170, LPERR02G16520, LPERR09G16290, LPERR03G06170, LPERR04G08980, LPERR09G06660, LPERR01G12220, LPERR06G07400, LPERR05G03630, LPERR07G22080, LPERR02G01310, LPERR08G16810, LPERR02G01070, LPERR05G12320, LPERR05G09510,
LPERR01G10070, LPERR06G11400, LPERR10G09560, LPERR05G09540, LPERR03G14380, LPERR03G03890, LPERR07G09400, LPERR07G09170, LPERR11G01900, LPERR09G00240, LPERR07G13750, LPERR07G00760, LPERR05G03030, LPERR07G20710, LPERR02G29780, LPERR05G15780, LPERR07G04420, LPERR04G24140, LPERR02G29870, LPERR01G23430, LPERR04G19990, LPERR09G15140, LPERR01G34740, LPERR03G03010, LPERR04G23590,
LPERR07G08050, LPERR01G21390, LPERR10G08260, LPERR03G22540, LPERR02G19460, LPERR01G39460, LPERR03G09560, LPERR01G12540, LPERR02G13210, LPERR05G22330, LPERR03G28710, LPERR02G18430, LPERR01G07280, LPERR11G09770, LPERR02G07080, LPERR12G15290, LPERR07G07880, LPERR07G09870, LPERR03G13620, LPERR01G25280, LPERR02G31310, LPERR05G15460, LPERR05G17500, LPERR07G02170, LPERR11G12120,
LPERR02G12730, LPERR01G27930, LPERR06G21370, LPERR01G27270, LPERR07G23840, LPERR02G09710, LPERR07G19000, LPERR03G15180, LPERR02G03310, LPERR03G18270, LPERR01G17710, LPERR03G13990, LPERR03G16390, LPERR07G17160, LPERR09G03930, LPERR03G18310, LPERR11G11060, LPERR03G30850, LPERR01G07810, LPERR11G01060, LPERR12G14670, LPERR02G28700, LPERR12G06070, LPERR08G17800, LPERR03G09310,
LPERR03G07680, LPERR05G09480, LPERR03G13980, LPERR02G19610, LPERR02G04380, LPERR01G07400, LPERR12G00810, LPERR01G06630, LPERR06G19380, LPERR03G15130, LPERR03G34450, LPERR11G00430, LPERR04G01640, LPERR04G09570, LPERR03G16570, LPERR03G26890, LPERR02G23180, LPERR07G11050, LPERR02G18880, LPERR12G14940, LPERR03G19580, LPERR05G16620, LPERR03G22710, LPERR11G12980, LPERR01G25000,
LPERR02G05450, LPERR04G10350, LPERR01G13390, LPERR08G12430, LPERR08G01620, LPERR01G09470, LPERR03G33760, LPERR03G26940, LPERR05G00910, LPERR03G04760, LPERR08G14090, LPERR04G24520, LPERR03G23940, LPERR07G16790, LPERR04G01100, LPERR04G22420, LPERR08G18010, EPlLPEG00000000204, LPERR02G00900, LPERR05G14650, LPERR05G16330, LPERR07G11810, LPERR11G16420, LPERR01G27060, LPERR08G16260,
LPERR12G14810, LPERR08G13180, LPERR12G11700, LPERR09G07730, LPERR01G37070, LPERR03G29350, LPERR02G09870, LPERR05G23910, LPERR10G07610, LPERR07G04360, LPERR01G08440, LPERR08G19660, LPERR12G02370, LPERR07G10540, LPERR02G27740, LPERR01G35080, LPERR02G04790, LPERR11G15190, LPERR10G11030, LPERR08G04560, LPERR02G05020, LPERR02G06530, LPERR02G06570, LPERR04G19240, LPERR01G25140,
LPERR03G09360, LPERR02G23940, LPERR07G16770, LPERR04G18130, LPERR11G18490, LPERR05G12770, LPERR12G09060, LPERR01G16440, LPERR09G12620, LPERR09G10320, LPERR01G03200, LPERR07G19120, LPERR10G12700, LPERR07G20080, LPERR05G04600, LPERR10G09730, LPERR08G18140, LPERR06G15030, LPERR06G02190, LPERR11G07450, LPERR04G09820, LPERR05G16000, LPERR10G12530, LPERR07G21650, LPERR03G25110,
LPERR01G25580, LPERR01G24700, LPERR03G28400, LPERR08G18870, LPERR07G02070, LPERR01G06220, LPERR05G19770, LPERR08G06090, LPERR07G14260, LPERR08G14640, LPERR05G14030, LPERR01G39030, LPERR06G23700, LPERR12G07760, LPERR05G18040, LPERR03G05420, LPERR07G20620, LPERR07G19350, LPERR01G33460, LPERR02G23660, LPERR09G14580, EPlLPEG00000001161, LPERR05G13010, LPERR11G00130, LPERR12G07010,
LPERR09G10720, LPERR04G19150, LPERR11G09510, LPERR07G20590, LPERR06G08980, LPERR08G19160, LPERR04G03980, LPERR12G03240, LPERR07G24250, LPERR06G10280, LPERR03G18290, LPERR01G15490, LPERR04G10120, LPERR01G29730, LPERR08G09700, LPERR09G15660, LPERR12G02720, LPERR01G38530, LPERR01G36740, LPERR09G02820, LPERR01G02300, LPERR02G06360, LPERR06G15450, LPERR07G02470, LPERR06G09050,
LPERR01G22190, LPERR04G26080, LPERR04G16120, LPERR02G31530, LPERR10G07650, LPERR08G16630, LPERR03G31140, LPERR03G28010, LPERR01G00240, LPERR05G17330, LPERR09G00370, LPERR05G17910, LPERR04G02590, LPERR11G08790, LPERR01G26000, LPERR11G16920, LPERR12G01490, LPERR06G05160, LPERR04G24270, LPERR03G15840, LPERR03G00390, LPERR03G28590, LPERR02G24930, LPERR05G20070, LPERR06G03460,
LPERR05G13440, LPERR06G14060, LPERR05G03280, LPERR01G06740, LPERR09G16400, LPERR01G39570, LPERR03G31490, LPERR03G14890, LPERR05G05890, LPERR10G08210, LPERR08G14720, LPERR03G30160, LPERR08G16080, LPERR09G13180, LPERR05G14580, LPERR07G08620, LPERR01G25450, LPERR08G01110, LPERR08G06290, LPERR11G02190, LPERR03G26390, LPERR01G10280, LPERR04G14810, LPERR09G14660, LPERR09G07440,
LPERR01G22540, LPERR04G22260, LPERR05G18910, LPERR05G23310, LPERR11G16190, LPERR11G10310, LPERR02G01270, LPERR08G09630, LPERR01G17700, LPERR04G01510, LPERR04G09700, LPERR07G15840, LPERR12G13730, LPERR05G10570, LPERR07G12380, LPERR03G01230, LPERR01G18190, LPERR01G00150, LPERR01G19730, LPERR07G04640, LPERR06G21890, LPERR02G15880, LPERR02G26350, LPERR05G23200, LPERR01G18310,
LPERR01G10440, LPERR01G08220, LPERR03G15930, LPERR01G33350, LPERR03G03520, LPERR10G08430, LPERR03G04180, LPERR04G20030, LPERR06G18490, LPERR03G08490, EPlLPEG00000001742, LPERR08G05310, LPERR04G10230, LPERR04G20090, LPERR08G05410, LPERR03G09440, LPERR03G05920, LPERR12G02740, LPERR12G08340, LPERR02G20560, LPERR02G15110, LPERR12G13580, LPERR08G16770, LPERR09G01640, LPERR01G15350,
LPERR12G13860, LPERR12G15050, LPERR10G08410, LPERR10G07420, LPERR08G08550, LPERR10G01730, LPERR01G01130, LPERR07G07350, LPERR05G12110, LPERR02G24210, LPERR02G18760, LPERR02G31520, LPERR11G17090, LPERR03G08600, LPERR07G08210, LPERR02G29270, LPERR06G00090, LPERR01G24040, LPERR12G03620, LPERR01G33070, LPERR04G24940, LPERR03G17460, LPERR06G07920, LPERR07G09480, LPERR03G27970,
LPERR04G22930, LPERR05G21790, LPERR07G20320, LPERR09G03260, LPERR05G22140, LPERR08G01700, LPERR10G14640, LPERR06G18820, LPERR07G14080, LPERR03G33260, LPERR02G23500, LPERR02G07120, LPERR05G23170, LPERR09G03190, LPERR05G16440, LPERR12G00430, LPERR01G00200, LPERR03G28330, LPERR06G01280, LPERR04G16950, LPERR01G14370, LPERR08G17660, LPERR05G20270, LPERR09G03920, LPERR01G17210,
LPERR02G11360, LPERR01G38100, LPERR12G09880, LPERR06G20580, LPERR08G06720, LPERR04G16380, LPERR11G12190, LPERR10G00970, LPERR10G10270, EPlLPEG00000000512, LPERR01G35650, LPERR01G37300, LPERR03G22150, LPERR03G26340, LPERR02G14000, LPERR06G11660, LPERR03G21120, LPERR05G17790, LPERR02G13530, LPERR04G12200, LPERR02G12640, LPERR12G07250, LPERR07G18640, LPERR06G00620, EPlLPEG00000000093,
LPERR02G22960, LPERR10G10370, LPERR06G03740, LPERR02G12760, LPERR10G06700, LPERR01G10670, LPERR07G09990, LPERR10G13610, LPERR10G11830, LPERR12G15310, LPERR05G13800, LPERR03G26750, LPERR02G17410, LPERR06G02500, LPERR03G22740, LPERR03G30550, LPERR02G16350, LPERR11G02040, LPERR08G13530, LPERR11G20380, LPERR06G07710, LPERR06G16970, LPERR07G05120, LPERR02G13160, LPERR02G01050,
LPERR11G10120, LPERR02G26830, LPERR08G18920, LPERR08G01660, LPERR05G06350, LPERR01G20240, LPERR07G00030, LPERR01G27960, LPERR08G04420, LPERR12G02300, LPERR05G04840, LPERR03G29030, LPERR11G17310, LPERR09G05350, LPERR07G05090, LPERR06G03470, LPERR01G36770, LPERR03G06430, LPERR01G26730, LPERR02G06700, LPERR04G03870, LPERR07G12560, LPERR06G00080, LPERR04G14630, LPERR03G09730,
LPERR07G14990, LPERR03G19570, LPERR08G16540, LPERR06G20680, LPERR04G17860, LPERR01G36300, LPERR11G18430, LPERR09G13880, LPERR07G18210, LPERR07G15000, LPERR07G13660, LPERR01G32570, LPERR11G13150, LPERR07G16300, LPERR01G34310, LPERR07G04710, LPERR03G16670, LPERR01G00230, LPERR12G12120, LPERR02G05300, LPERR11G16910, LPERR12G05920, LPERR01G01140, LPERR10G06680, LPERR08G06380,
LPERR11G15420, LPERR05G21180, LPERR03G01220, LPERR07G10920, LPERR12G08710, LPERR03G24360, LPERR09G06000, LPERR05G00040, LPERR08G15100, LPERR06G04190, LPERR02G20970, LPERR07G07320, LPERR02G24370, LPERR12G08730, LPERR08G13740, LPERR01G22270, LPERR09G00100, LPERR01G08770, LPERR09G06330, LPERR12G16560, LPERR04G20980, LPERR08G00720, LPERR03G13470, LPERR07G19650, LPERR02G08580,
LPERR01G11630, LPERR04G19490, LPERR01G19100, LPERR06G21110, LPERR05G18360, LPERR06G04340, LPERR04G23420, LPERR04G06450, LPERR05G03530, LPERR02G12290, LPERR12G04530, LPERR12G06750, LPERR01G23690, LPERR01G15060, LPERR11G11500, LPERR08G17240, LPERR04G10460, LPERR04G18220, LPERR11G12520, LPERR10G03770, LPERR03G12480, LPERR01G08690, LPERR04G12830, LPERR05G21000, LPERR01G39230,
LPERR11G02600, LPERR11G02570, LPERR01G24590, LPERR04G05710, LPERR10G11040, LPERR02G12070, LPERR07G00310, LPERR01G08140, LPERR06G19830, LPERR05G18550, LPERR07G07960, LPERR06G04130, LPERR03G08620, LPERR06G15360, LPERR02G18050, LPERR05G20150, LPERR09G00830, LPERR01G00490, LPERR12G14230, LPERR03G22580, LPERR08G03450, LPERR06G07990, LPERR06G03300, LPERR02G26620, LPERR01G03160,
LPERR03G31030, LPERR05G07090, LPERR02G16610, LPERR01G35030, LPERR02G07580, LPERR03G10030, LPERR08G17830, LPERR11G18070, LPERR01G26830, EPlLPEG00000001363, LPERR12G05870, LPERR09G13720, LPERR02G26090, LPERR02G25520, LPERR02G16900, LPERR12G11540, LPERR02G11580, LPERR04G01750, LPERR05G17060, LPERR02G07570, LPERR01G29880, LPERR08G14610, LPERR02G00640, LPERR10G15280, LPERR12G08490,
LPERR03G17470, LPERR10G04400, LPERR11G08280, LPERR10G06350, LPERR03G20710, LPERR10G09690, LPERR07G13220, LPERR05G04670, LPERR03G25860, LPERR03G04920, LPERR07G15920, LPERR01G25530, LPERR08G14620, LPERR05G13320, LPERR12G06990, LPERR12G08790, LPERR05G13210, LPERR03G30860, LPERR04G16570, LPERR02G25900, LPERR02G27000, LPERR07G06690, LPERR09G08570, LPERR07G19870, LPERR05G12780,
LPERR07G15980, LPERR06G23640, EPlLPEG00000001017, LPERR02G07100, LPERR03G16040, LPERR03G20440, LPERR07G08870, LPERR03G34460, LPERR10G09180, LPERR10G12760, LPERR07G13630, LPERR09G09340, LPERR12G02390, LPERR05G00710, LPERR01G20950, LPERR12G05890, LPERR10G13680, LPERR02G05880, LPERR11G03450, LPERR03G33020, LPERR03G21830, LPERR07G07160, LPERR12G03310, LPERR02G18150, LPERR04G10570,
LPERR05G18020, LPERR04G18480, LPERR05G14230, LPERR07G14680, LPERR08G00190, LPERR05G19010, LPERR02G00130, LPERR06G12580, LPERR02G12690, LPERR09G06430, LPERR01G21760, LPERR11G06520, LPERR05G03460, LPERR06G06960, LPERR07G09960, LPERR02G24960, LPERR05G06470, LPERR02G22950, LPERR07G05500, LPERR12G12060, LPERR07G04820, LPERR01G37710, LPERR04G11250, LPERR03G19290, LPERR08G17850,
LPERR11G03630, LPERR02G26250, LPERR02G23510, LPERR03G22640, LPERR08G20220, LPERR04G12080, LPERR06G07270, LPERR02G29990, LPERR09G06360, LPERR09G07170, LPERR01G16000, LPERR02G04780, LPERR05G10100, LPERR04G21530, LPERR01G07710, LPERR04G08870, LPERR01G18680, LPERR03G07400, LPERR02G29900, LPERR03G02650, LPERR01G26710, LPERR11G10480, LPERR06G14690, LPERR08G09270, LPERR02G16310,
EPlLPEG00000000134, LPERR10G04150, LPERR10G12800, LPERR12G13780, LPERR02G13900, LPERR04G21760, LPERR01G26770, LPERR12G15900, LPERR02G27010, LPERR11G08540, LPERR01G15970, LPERR08G13300, LPERR02G11610, LPERR03G23050, LPERR11G00740, LPERR02G19110, LPERR07G13210, LPERR04G05470, LPERR01G15480, LPERR05G13720
